A KEGG organism pathway
Organism: Bradyrhizobium xenonodulans (Prokaryotes > Bacteria > Alphaproteobacteria > Bradyrhizobium)
The steps and any description are KEGG's general ones. This genome's genes are matched to them by orthology.
Only part of this genome's gene assignments is listed here.

[Genes]
I3J27_24780: NADP-dependent isocitrate dehydrogenase [K00031; EC 1.1.1.42]
I3J27_02345: aminotransferase class V-fold PLP-dependent enzyme [K00830; EC 2.6.1.44, 2.6.1.45, 2.6.1.51]
I3J27_26200: aminotransferase class V-fold PLP-dependent enzyme [K00830; EC 2.6.1.44, 2.6.1.45, 2.6.1.51]
I3J27_26210: alanine--glyoxylate aminotransferase family protein [K00830; EC 2.6.1.44, 2.6.1.45, 2.6.1.51]
I3J27_12130: hydroxymethylglutaryl-CoA lyase [K01640; EC 4.1.3.4]
I3J27_18480: hydroxymethylglutaryl-CoA lyase [K01640; EC 4.1.3.4]
I3J27_36340: AMP-dependent synthetase/ligase [K01897; EC 6.2.1.3]
nudC (I3J27_37085): NAD+ diphosphatase [K03426; EC 3.6.1.22]
I3J27_29045: catalase family peroxidase [K03781; EC 1.11.1.6]
I3J27_05005: superoxide dismutase [K04564; EC 1.15.1.1]

This pathway is Peroxisome - Bradyrhizobium xenonodulans.
KEGG pathway bxn04146
Class: Cellular Processes > Transport and catabolism
